RNA processing > mRNA silencing > miRNA pathway
Vaccinium macrocarpon, MapMan bin assignment (PLAZA 5.0)

Identifier: 16.9.2
Parent bin: RNA processing > mRNA silencing
Child terms with annotated genes: RNA processing > mRNA silencing > miRNA pathway > DCL1-HYL1 miRNA biogenesis complex (4); RNA processing > mRNA silencing > miRNA pathway > pri-miRNA recruitment factor (STV1) (3); RNA processing > mRNA silencing > miRNA pathway > HYL1-interacting scaffold factor (CARP9) (1); RNA processing > mRNA silencing > miRNA pathway > miRNA nuclease (SDN1) (1); RNA processing > mRNA silencing > miRNA pathway > miRNA recruiting factor (AGO1/AGO10) (4); RNA processing > mRNA silencing > miRNA pathway > AGO1-regulatory protein (SQN) (4); RNA processing > mRNA silencing > miRNA pathway > miRNA uridylation and cytidylation (1)

RNA processing > mRNA silencing > miRNA pathway > DCL1-HYL1 miRNA biogenesis complex (4):
vmacro21343, vmacro08019, vmacro14291, vmacro17646

RNA processing > mRNA silencing > miRNA pathway > pri-miRNA recruitment factor (STV1) (3):
- vmacro09849
- vmacro07344
- vmacro06708

RNA processing > mRNA silencing > miRNA pathway > HYL1-interacting scaffold factor (CARP9) (1):
vmacro18819

RNA processing > mRNA silencing > miRNA pathway > miRNA nuclease (SDN1) (1):
vmacro05258

RNA processing > mRNA silencing > miRNA pathway > miRNA recruiting factor (AGO1/AGO10) (4):
- vmacro08384
- vmacro16387
- vmacro20685
- vmacro23166

RNA processing > mRNA silencing > miRNA pathway > AGO1-regulatory protein (SQN) (4):
- vmacro17925
- vmacro17928
- vmacro05319
- vmacro02177

RNA processing > mRNA silencing > miRNA pathway > miRNA uridylation and cytidylation (1):
vmacro13362
